# A6KMN4
Organism: Rattus norvegicus (translated from human by orthology)
Evidence: text mining, prediction, high-throughput screens or automatic expansion of pathway diagrams; not curated as such by hand
Identifier: A6KMN4

Text-mined or predicted regulation:
Tp53 (Cellular tumor antigen p53) regulates transcription of A6KMN4 [PAZAR, DoRothEA confidence D; PMID 21394211]
Transcription factors without a cited paper, each regulates transcription of A6KMN4: A0A8I5ZMQ8 [PAZAR, DoRothEA confidence D]